Pathway: Quorum sensing - Pollutimonas thiosulfatoxidans
KEGG pathway pus02024
Organism: Pollutimonas thiosulfatoxidans (Prokaryotes > Bacteria > Betaproteobacteria > Pollutimonas)
Genes are placed on KEGG's reference pathway by orthology. The organism may not use every step.
Only part of this genome's gene assignments is listed here.
Class: Cellular Processes > Cellular community - prokaryotes

Quorum sensing (QS) is a regulatory system that allows bacteria to share information about cell density and adjust gene expression accordingly. All QS bacteria produce and release chemical signal molecules called autoinducers (AIs) that increase in concentration as a function of cell density. The most commonly studied AIs belong to one of the following three categories: acylated homoserine lactones, also referred to as AI-1, used by Gram-negative bacteria; peptide signals, used by Gram-positive bacteria; and AI-2, used by both Gram-negative and Gram-positive bacteria. QS can be divided into at least 4 steps: production of AIs by the bacterial cell; release of AIs, either actively or passively, into the surrounding environment; recognition of AIs by specific receptors; and leading to changes in gene regulation once they exceed a threshold concentration. The processes controlled by QS include virulence, competence, conjugation, antibiotic production, motility, sporulation, and biofilm formation.

Interactions and regulation (reference wiring, genes placed by orthology):
* Key: -> activation, -| inhibition, => induced expression, =| repressed expression, --- binding, -+- dissociation, ..> indirect effect, -/- lost interaction, ... state change.
* CKA81_16750 [crp] => CKA81_12340 [zur]

Genes:
* ribA (CKA81_07350): GTP cyclohydrolase II [K01497; EC 3.5.4.25]
* CKA81_10105: pectate lyase [K01728; EC 4.2.2.2]
* CKA81_05005: long-chain fatty acid--CoA ligase [K01897; EC 6.2.1.3]
* CKA81_14620: long-chain-fatty-acid--CoA ligase [K01897; EC 6.2.1.3]
* CKA81_00025: ABC transporter ATP-binding protein [K01995]
* CKA81_01015: ABC transporter ATP-binding protein [K01995]
* CKA81_01685: ABC transporter ATP-binding protein [K01995]
* CKA81_01760: ABC transporter ATP-binding protein [K01995]
* CKA81_02195: metal-dependent hydrolase [K01995, K01998]
* CKA81_02225: ABC transporter ATP-binding protein [K01995]
* CKA81_04980: ABC transporter ATP-binding protein [K01995]
* livG (CKA81_05595): high-affinity branched-chain amino acid ABC transporter ATP-binding protein LivG [K01995]
* CKA81_07360: branched-chain amino acid ABC transporter permease\/ATP-binding protein [K01995, K01998]
* CKA81_09200: ABC transporter ATP-binding protein [K01995]
* CKA81_09275: branched-chain amino acid ABC transporter permease\/ATP-binding protein [K01995, K01998]
* CKA81_12145: ABC transporter ATP-binding protein [K01995]
* CKA81_12755: ABC transporter ATP-binding protein [K01995]
* CKA81_12920: hypothetical protein [K01995]
* CKA81_13495: hypothetical protein [K01995]
* CKA81_15730: ABC transporter ATP-binding protein [K01995]
* CKA81_16230: ABC transporter ATP-binding protein [K01995]
* livG (CKA81_16715): high-affinity branched-chain amino acid ABC transporter ATP-binding protein LivG [K01995]
* CKA81_16980: ABC transporter ATP-binding protein [K01995]
* CKA81_00030: ABC transporter ATP-binding protein [K01996]
* CKA81_01010: ABC transporter ATP-binding protein [K01996]
* CKA81_01690: ABC transporter ATP-binding protein [K01996]
* CKA81_01765: ABC transporter ATP-binding protein [K01996]
* CKA81_02200: ABC transporter ATP-binding protein [K01996]
* CKA81_02220: ABC transporter ATP-binding protein [K01996]
* CKA81_03875: ABC transporter ATP-binding protein [K01996]
* CKA81_05000: ABC transporter ATP-binding protein [K01996]
* livF (CKA81_05600): branched-chain amino acid ABC transporter ATP-binding protein [K01996]
* CKA81_07355: ABC transporter ATP-binding protein [K01996]
* CKA81_09195: ABC transporter ATP-binding protein [K01996]
* CKA81_09270: ABC transporter ATP-binding protein [K01996]
* livF (CKA81_12140): branched-chain amino acid ABC transporter ATP-binding protein [K01996]
* CKA81_12760: ABC transporter ATP-binding protein [K01996]
* CKA81_12940: ABC transporter ATP-binding protein [K01996]
* CKA81_13520: ABC transporter ATP-binding protein [K01996]
* CKA81_15750: ABC transporter ATP-binding protein [K01996]
* CKA81_16225: ABC transporter ATP-binding protein [K01996]
* CKA81_16710: ABC transporter ATP-binding protein [K01996]
* CKA81_16985: ABC transporter ATP-binding protein [K01996]
* CKA81_00015: branched-chain amino acid ABC transporter permease [K01997]
* CKA81_01025: branched-chain amino acid ABC transporter permease [K01997]
* CKA81_01675: branched-chain amino acid ABC transporter permease [K01997]
* CKA81_01750: branched-chain amino acid ABC transporter permease [K01997]
* CKA81_02190: branched-chain amino acid ABC transporter permease [K01997]
* CKA81_02210: branched-chain amino acid ABC transporter permease [K01997]
* CKA81_03860: branched-chain amino acid ABC transporter permease [K01997]
* CKA81_04985: branched-chain amino acid ABC transporter permease [K01997]
* CKA81_05585: branched-chain amino acid ABC transporter permease LivH [K01997]
* CKA81_07365: branched-chain amino acid ABC transporter permease [K01997]
* CKA81_09205: ABC transporter permease [K01997, K01998]
* CKA81_09280: branched-chain amino acid ABC transporter permease [K01997]
* CKA81_12155: branched-chain amino acid ABC transporter permease [K01997]
* CKA81_12745: branched-chain amino acid ABC transporter permease [K01997]
* CKA81_12930: hypothetical protein [K01997]
* CKA81_13505: branched-chain amino acid ABC transporter permease [K01997]
* CKA81_15735: branched-chain amino acid ABC transporter permease [K01997]
* CKA81_16240: branched-chain amino acid ABC transporter permease [K01997]
* CKA81_16975: ABC transporter ATP-binding protein [K01997]
* CKA81_00020: branched-chain amino acid ABC transporter permease [K01998]
* CKA81_01020: branched-chain amino acid ABC transporter permease [K01998]
* CKA81_01680: hypothetical protein [K01998]
* CKA81_01755: branched-chain amino acid ABC transporter permease [K01998]
* CKA81_02205: branched-chain amino acid ABC transporter permease [K01998]
* CKA81_03865: ABC transporter ATP-binding protein [K01998]
* CKA81_04990: branched-chain amino acid ABC transporter permease [K01998]
* livM (CKA81_05590): high-affinity branched-chain amino acid ABC transporter permease LivM [K01998]
* CKA81_12150: branched-chain amino acid ABC transporter permease [K01998]
* CKA81_12750: branched-chain amino acid ABC transporter permease [K01998]
* CKA81_12925: hypothetical protein [K01998]
* CKA81_13500: hypothetical protein [K01998]
* CKA81_15740: branched-chain amino acid ABC transporter permease [K01998]
* CKA81_16235: hypothetical protein [K01998]
* CKA81_16720: branched-chain amino acid ABC transporter permease [K01998]
* CKA81_16965: hypothetical protein [K01998]
* CKA81_00010: ABC transporter substrate-binding protein [K01999]
* CKA81_01030: ABC transporter permease [K01999]
* CKA81_01415: ABC transporter permease [K01999]
* CKA81_01695: branched-chain amino acid ABC transporter substrate-binding protein [K01999]
* CKA81_01745: ABC transporter substrate-binding protein [K01999]
* CKA81_02185: branched-chain amino acid ABC transporter substrate-binding protein [K01999]
* CKA81_02215: ABC transporter permease [K01999]
* CKA81_02445: ABC transporter permease [K01999]
* CKA81_03855: branched chain amino acid ABC transporter substrate-binding protein [K01999]
* CKA81_04995: amino acid ABC transporter substrate-binding protein [K01999]
* CKA81_05535: leucine ABC transporter subunit substrate-binding protein LivK [K01999]
* CKA81_05580: leucine ABC transporter subunit substrate-binding protein LivK [K01999]
* CKA81_07370: branched-chain amino acid ABC transporter substrate-binding protein [K01999]
* CKA81_09210: ABC transporter substrate-binding protein [K01999]
* CKA81_09285: branched-chain amino acid ABC transporter substrate-binding protein [K01999]
* CKA81_12125: amino acid ABC transporter substrate-binding protein [K01999]
* CKA81_12160: branched-chain amino acid ABC transporter substrate-binding protein [K01999]
* CKA81_12730: branched-chain amino acid ABC transporter substrate-binding protein [K01999]
* CKA81_12935: hypothetical protein [K01999]
* CKA81_13510: branched-chain amino acid ABC transporter substrate-binding protein [K01999]
* CKA81_14970: branched-chain amino acid ABC transporter substrate-binding protein [K01999]
* CKA81_15745: ABC transporter permease [K01999]
* CKA81_16245: branched-chain amino acid ABC transporter substrate-binding protein [K01999]
* CKA81_16730: ABC transporter substrate-binding protein [K01999]
* CKA81_16960: ABC transporter permease [K01999]
* CKA81_16970: ABC transporter substrate-binding protein [K01999]
* CKA81_08210: ABC transporter ATP-binding protein [K02031]
* CKA81_12405: methionine ABC transporter ATP-binding protein [K02031]
* CKA81_13945: ABC transporter ATP-binding protein [K02031]
* CKA81_12400: peptide ABC transporter ATP-binding protein [K02032]
* CKA81_08220: peptide ABC transporter permease [K02033]
* CKA81_12415: ABC transporter permease [K02033]
* CKA81_13935: ABC transporter permease [K02033]
* CKA81_08215: peptide ABC transporter permease [K02034]
* CKA81_12410: peptide ABC transporter permease [K02034]
* CKA81_13940: ABC transporter permease [K02034]
* CKA81_08225: peptide ABC transporter substrate-binding protein [K02035]
* CKA81_12420: peptide ABC transporter substrate-binding protein [K02035]
* CKA81_13930: ABC transporter substrate-binding protein [K02035]
* CKA81_04170: Fe3+\/spermidine\/putrescine ABC transporter ATP-binding protein [K02052]
* CKA81_10325: Fe3+\/spermidine\/putrescine ABC transporter ATP-binding protein [K02052]
* CKA81_04155: polyamine ABC transporter permease [K02053]
* CKA81_10315: ABC transporter permease [K02053]
* CKA81_10320: ABC transporter permease [K02053]
* CKA81_15275: polyamine ABC transporter permease [K02053]
* CKA81_04160: ABC transporter permease [K02054]
* CKA81_15270: hypothetical protein [K02054]
* CKA81_04165: spermidine\/putrescine ABC transporter substrate-binding protein [K02055]
* CKA81_10310: ABC transporter substrate-binding protein [K02055]
* CKA81_15260: hypothetical protein [K02055]
* CKA81_09675: preprotein translocase subunit SecA [K03070; EC 7.4.2.8]
* CKA81_15845: protein-export chaperone SecB [K03071]
* CKA81_14475: preprotein translocase subunit SecE [K03073]
* CKA81_01885: preprotein translocase subunit SecG [K03075]
* CKA81_14695: preprotein translocase subunit SecY [K03076]
* CKA81_00320: signal recognition particle protein [K03106; EC 3.6.5.4]
* CKA81_10230: signal recognition particle-docking protein FtsY [K03110]
* CKA81_00875: preprotein translocase subunit YajC [K03210]
* CKA81_14385: membrane protein insertase YidC [K03217]
* trbL (CKA81_08730): P-type conjugative transfer protein TrbL [K07344]
* CKA81_08820: two-component sensor histidine kinase [K07645; EC 2.7.13.3]
* CKA81_12340: transcriptional repressor [K09823]
* CKA81_16750: hypothetical protein [K10914]
* ribD (CKA81_10745): diaminohydroxyphosphoribosylaminopyrimidine deaminase / 5-amino-6-(5-phosphoribosylamino)uracil reductase [K11752; EC 3.5.4.26, 1.1.1.193]
* CKA81_05970: multidrug transporter [K18139]
* CKA81_06210: multidrug transporter [K18139]
* CKA81_16175: RND transporter [K18139]
* trbJ (CKA81_08735): P-type conjugative transfer protein TrbJ [K20266]
* trbB (CKA81_08755): P-type conjugative transfer ATPase TrbB [K20527; EC 7.4.2.8]
* CKA81_08750: conjugal transfer protein TrbC [K20528]
* CKA81_08745: conjugal transfer protein TrbD [K20529]
* CKA81_08740: conjugal transfer protein TrbE [K20530; EC 7.4.2.8]
* CKA81_08725: conjugal transfer protein TrbF [K20531]
* trbG (CKA81_08720): P-type conjugative transfer protein TrbG [K20532]
* CKA81_08715: conjugal transfer protein TrbI [K20533]
